Gluconeogenesis in Mycolicibacterium arabiense

Class: Carbohydrate biosynthesis. Proteins placed by automatic annotation (unreviewed entries).

Member: phosphoenolpyruvate carboxykinase (GTP) (EC 4.1.1.32). Genes: pckG (MARA_36370, A0A7I7S1S3)
  oxaloacetate + GTP = phosphoenolpyruvate + GDP + CO2 [RHEA:10388]
Member: fructose-bisphosphatase (EC 3.1.3.11). Genes: glpX (MARA_54250, A0A7I7S549)
  beta-D-fructose 1,6-bisphosphate + H2O = beta-D-fructose 6-phosphate + phosphate [RHEA:11064]
Member: glucose-6-phosphate isomerase (EC 5.3.1.9). Genes: pgi (MARA_51620, A0A7I7S440)
  alpha-D-glucose 6-phosphate = beta-D-fructose 6-phosphate [RHEA:11816]
Member: triose-phosphate isomerase (EC 5.3.1.1). Genes: tpiA (MARA_13650, A0A7I7RTK7), lerI (MARA_39720, A0A7I7S0R6)
  D-glyceraldehyde 3-phosphate = dihydroxyacetone phosphate [RHEA:18585]
Member: pyruvate carboxylase (EC 6.4.1.1). Genes: pyc (MARA_18990, A0A7I7RW76)
  hydrogencarbonate + pyruvate + ATP = oxaloacetate + ADP + phosphate + H(+) [RHEA:20844]
